Pathway: Carbon fixation pathways in prokaryotes - Vitreoscilla sp. C1
KEGG pathway vit00720
Organism: Vitreoscilla sp. C1 (Prokaryotes > Bacteria > Betaproteobacteria > Vitreoscilla)
The steps and any description are KEGG's general ones. This genome's genes are matched to them by orthology.
Class: Metabolism > Energy metabolism

Reductive citrate cycle (Arnon-Buchanan cycle) (module M00173, partly present):
Step 1: Acetyl-CoA => Pyruvate. Reaction R01196 or R10866. No gene is listed for this step.
Step 2: Pyruvate => Phosphoenolpyruvate. ATP + Pyruvate + H2O <=> AMP + Phosphoenolpyruvate + Orthophosphate (R00199, EC 2.7.9.2). Catalysed by pyruvate, water dikinase: ADP71_22570.
Step 3: Phosphoenolpyruvate => Oxaloacetate. Orthophosphate + Oxaloacetate <=> H2O + Phosphoenolpyruvate + CO2 (R00345, EC 4.1.1.31). Catalysed by phosphoenolpyruvate carboxylase: ADP71_00340.
Step 4: Oxaloacetate => (S)-Malate. (S)-Malate + NAD+ <=> Oxaloacetate + NADH + H+ (R00342, EC 1.1.1.37). Catalysed by malate dehydrogenase: ADP71_26270.
Step 5: (S)-Malate <=> Fumarate. (S)-Malate <=> Fumarate + H2O (R01082, EC 4.2.1.2). Catalysed by fumarate hydratase, class I: ADP71_19630; fumarate hydratase, class II: ADP71_20190.
Step 6: Fumarate <=> Succinate. Quinone + Succinate <=> Hydroquinone + Fumarate (R02164, EC 1.3.5.1). Catalysed by succinate dehydrogenase flavoprotein subunit: ADP71_26220; succinate dehydrogenase iron-sulfur subunit: ADP71_26210; succinate dehydrogenase cytochrome b subunit: ADP71_26250; succinate dehydrogenase membrane anchor subunit: ADP71_26240.
Step 7: Succinate => Succinyl-CoA. ATP + Succinate + CoA <=> ADP + Orthophosphate + Succinyl-CoA (R00405, EC 6.2.1.5). Catalysed by succinyl-CoA synthetase alpha subunit: ADP71_26110; succinyl-CoA synthetase beta subunit: ADP71_26120.
Step 8: Succinyl-CoA => 2-Oxoglutarate. Reaction R01197. No gene is listed for this step.
Step 9: 2-Oxoglutarate => Isocitrate. Isocitrate + NADP+ <=> 2-Oxoglutarate + CO2 + NADPH + H+ (R00267, EC 1.1.1.42). Catalysed by isocitrate dehydrogenase: ADP71_16620.
Step 10: Isocitrate => cis-Aconitate. Isocitrate <=> cis-Aconitate + H2O (R01900, EC 4.2.1.3). Catalysed by aconitate hydratase 2 / 2-methylisocitrate dehydratase: ADP71_19240.
Step 11: cis-Aconitate => Citrate. Citrate <=> cis-Aconitate + H2O (R01325, EC 4.2.1.3). Catalysed by aconitate hydratase 2 / 2-methylisocitrate dehydratase: ADP71_19240.
Step 12: Citrate => (3S)-Citryl-CoA. Reaction R01322. No gene is listed for this step.
Step 13: (3S)-Citryl-CoA => Oxaloacetate + Acetyl-CoA. Reaction R00354. No gene is listed for this step.

Further reactions:
- Acetyl-CoA => Malonyl-CoA. ATP + Acetyl-CoA + HCO3- <=> ADP + Orthophosphate + Malonyl-CoA (R00742, EC 6.4.1.2). Catalysed by acetyl-CoA carboxylase, biotin carboxylase subunit: ADP71_16750; acetyl-CoA carboxylase carboxyl transferase subunit alpha: ADP71_07800; acetyl-CoA carboxylase carboxyl transferase subunit beta: ADP71_04930; acetyl-CoA carboxylase biotin carboxyl carrier protein: ADP71_16740.
- Acetoacetyl-CoA => Acetyl-CoA. 2 Acetyl-CoA <=> CoA + Acetoacetyl-CoA (R00238, EC 2.3.1.9). Catalysed by acetyl-CoA C-acetyltransferase: ADP71_12340.
- 10-Formyltetrahydrofolate => 5,10-Methenyltetrahydrofolate. 5,10-Methenyltetrahydrofolate + H2O <=> 10-Formyltetrahydrofolate + H+ (R01655, EC 3.5.4.9). Catalysed by methylenetetrahydrofolate dehydrogenase (NADP+) / methenyltetrahydrofolate cyclohydrolase: ADP71_01180; methenyltetrahydrofolate cyclohydrolase: ADP71_15960.
- 5,10-Methenyltetrahydrofolate => 5,10-Methylenetetrahydrofolate. 5,10-Methylenetetrahydrofolate + NADP+ <=> 5,10-Methenyltetrahydrofolate + NADPH (R01220, EC 1.5.1.5). Catalysed by methylenetetrahydrofolate dehydrogenase (NADP+) / methenyltetrahydrofolate cyclohydrolase: ADP71_01180.
- 5,10-Methylenetetrahydrofolate => 5-Methyltetrahydrofolate. 5-Methyltetrahydrofolate + NAD+ <=> 5,10-Methylenetetrahydrofolate + NADH + H+ (R07168, EC 1.5.1.54). Catalysed by methylenetetrahydrofolate reductase (NADH): ADP71_32100.
- Acetate => Acetyl-CoA. ATP + Acetate + CoA <=> AMP + Diphosphate + Acetyl-CoA (R00235, EC 6.2.1.1). Catalysed by acetyl-CoA synthetase: ADP71_09880.
